oleate biosynthesis I (plants)

Organism: Saccharum spontaneum
Source: WildsugarcaneCyc enzyme list, placed on PMN pathways by enzyme name (computationally predicted pathway/genome database)

Identifier: PWY-5147
Synonyms: stearoyl-ACP desaturation pathway
Pathway class: Oleate Biosynthesis
Part of: superpathway of fatty acid biosynthesis II (plant)
Linked pathways: a stearoyl-[acp] -> stearate biosynthesis II (bacteria and plants)
Evidence in the reference record: computational

Summary (from the reference record of this pathway):
In most plants, the primary products of the fatty acid biosynthesis pathway (fatty acid elongation -- saturated) are palmitoyl-ACP (16:0-ACP) and stearoyl-ACP (18:0-ACP) which give rise to the two commonly found saturated fatty acids palmitate (16:0) and stearate (18:0) respectively. In addition to saturated fatty acids, plants also produce a large amount of unsaturated fatty acids such as 16:1, 16:2, 16:3, 18:1, 18:2, and 18:3. Stearoyl-ACP desaturase (a delta9 desaturase) is ubiquitous to plants. It introduces the first double bond to stearoyl-ACP in generating oleoyl-ACP (18:1-ACP) which gives rise to oleate (18:1), the most common mono-unsaturated fatty acid. After free oleate and palmitate have been incorporated into lipids, additional double bounds are inserted to give rise to 16:1, 16:2, 16:3, 18:2, and 18:3 unsaturated fatty acids (glycolipid desaturation, phospholipid desaturation).

Reaction steps:
1. a stearoyl-[acp] + 2 reduced ferredoxin [iron-sulfur] cluster + dioxygen + 2 H+ => an oleoyl-[acp] + 2 oxidized ferredoxin [iron-sulfur] cluster + 2 H2O (EC 1.14.19.2; RXN-7903)
   enzyme: stearoyl-[acyl-carrier-protein] 9-desaturase, encoded by SSPON.04G0033350-1C, SSPON.03G0001990-1A, SSPON.04G0011890-3D, SSPON.01G0020360-3D, SSPON.01G0059430-1D, SSPON.06G0007820-2D, SSPON.03G0028120-1B, SSPON.05G0013050-1A, SSPON.02G0010710-1A, SSPON.01G0020360-2B, SSPON.05G0013050-1P, SSPON.05G0013050-2C, SSPON.05G0013050-2P, SSPON.02G0010710-2B, SSPON.05G0013050-3D, SSPON.06G0007820-1A, SSPON.03G0028120-1P, SSPON.03G0028120-2D, SSPON.03G0001990-2D, SSPON.06G0023100-1B, SSPON.06G0023100-2D, SSPON.02G0010710-4D, SSPON.04G0025850-1B, SSPON.01G0020360-1A
2. an oleoyl-[acp] + H2O => a soluble [acyl-carrier protein] + oleate + H+ (EC 3.1.2.14; 3.1.2.14-RXN)
   enzyme: Oleoyl-[acyl-carrier-protein] hydrolase, encoded by SSPON.05G0001340-1A, SSPON.03G0023930-1A, SSPON.02G0020440-2B, SSPON.02G0010860-1A, SSPON.02G0020440-1A, SSPON.05G0001340-2D, SSPON.02G0010860-2B, SSPON.03G0023930-3C, SSPON.08G0006620-1A, SSPON.08G0015470-1A, SSPON.08G0006620-2B, SSPON.02G0010860-3C, SSPON.02G0049120-1C, SSPON.08G0006620-3C, SSPON.03G0023930-4D, SSPON.08G0028350-1D, SSPON.08G0006620-1P, SSPON.08G0006620-4D, SSPON.02G0010860-4D, SSPON.02G0020440-3D, SSPON.04G0027740-1B
3. oleate + coenzyme A + ATP => oleoyl-CoA + AMP + diphosphate (EC 6.2.1.3; RXN-9644)
   enzyme: acyl-CoA synthetase, encoded by SSPON.03G0009050-1A, SSPON.03G0009990-1A, SSPON.03G0009050-2B, SSPON.03G0009990-1P, SSPON.03G0009990-2B, SSPON.05G0018550-1A, SSPON.06G0015640-4D, SSPON.05G0019710-1A, SSPON.05G0020530-1A, SSPON.05G0019710-1P, SSPON.05G0018550-2B, SSPON.07G0014120-1A, SSPON.05G0019710-2B, SSPON.05G0020530-2B, SSPON.07G0019220-1A, SSPON.05G0018550-3C, SSPON.05G0019710-3C, SSPON.05G0020530-1T, SSPON.05G0020530-3C, SSPON.05G0019710-2P, SSPON.07G0014120-2B, SSPON.05G0018550-1P, SSPON.07G0014120-3C, SSPON.03G0009990-3C, SSPON.05G0018550-4D, SSPON.05G0019710-4D, SSPON.07G0019220-2C, SSPON.05G0020530-4D, SSPON.07G0014120-4D, SSPON.07G0019220-3D, SSPON.06G0015640-1A, SSPON.08G0014530-1A, SSPON.06G0025510-1B, SSPON.03G0009990-4D, SSPON.06G0025510-2C, SSPON.08G0014530-2D, SSPON.08G0030280-1D, SSPON.04G0017350-1A

Genes (83): SSPON.04G0033350-1C, SSPON.03G0001990-1A, SSPON.04G0011890-3D, SSPON.01G0020360-3D, SSPON.01G0059430-1D, SSPON.06G0007820-2D, SSPON.03G0028120-1B, SSPON.05G0013050-1A, SSPON.02G0010710-1A, SSPON.01G0020360-2B, SSPON.05G0013050-1P, SSPON.05G0013050-2C, SSPON.05G0013050-2P, SSPON.02G0010710-2B, SSPON.05G0013050-3D, SSPON.06G0007820-1A, SSPON.03G0028120-1P, SSPON.03G0028120-2D, SSPON.03G0001990-2D, SSPON.06G0023100-1B, SSPON.06G0023100-2D, SSPON.02G0010710-4D, SSPON.04G0025850-1B, SSPON.01G0020360-1A, SSPON.05G0001340-1A, SSPON.03G0023930-1A, SSPON.02G0020440-2B, SSPON.02G0010860-1A, SSPON.02G0020440-1A, SSPON.05G0001340-2D, SSPON.02G0010860-2B, SSPON.03G0023930-3C, SSPON.08G0006620-1A, SSPON.08G0015470-1A, SSPON.08G0006620-2B, SSPON.02G0010860-3C, SSPON.02G0049120-1C, SSPON.08G0006620-3C, SSPON.03G0023930-4D, SSPON.08G0028350-1D, SSPON.08G0006620-1P, SSPON.08G0006620-4D, SSPON.02G0010860-4D, SSPON.02G0020440-3D, SSPON.04G0027740-1B, SSPON.03G0009050-1A, SSPON.03G0009990-1A, SSPON.03G0009050-2B, SSPON.03G0009990-1P, SSPON.03G0009990-2B, SSPON.05G0018550-1A, SSPON.06G0015640-4D, SSPON.05G0019710-1A, SSPON.05G0020530-1A, SSPON.05G0019710-1P, SSPON.05G0018550-2B, SSPON.07G0014120-1A, SSPON.05G0019710-2B, SSPON.05G0020530-2B, SSPON.07G0019220-1A, SSPON.05G0018550-3C, SSPON.05G0019710-3C, SSPON.05G0020530-1T, SSPON.05G0020530-3C, SSPON.05G0019710-2P, SSPON.07G0014120-2B, SSPON.05G0018550-1P, SSPON.07G0014120-3C, SSPON.03G0009990-3C, SSPON.05G0018550-4D, SSPON.05G0019710-4D, SSPON.07G0019220-2C, SSPON.05G0020530-4D, SSPON.07G0014120-4D, SSPON.07G0019220-3D, SSPON.06G0015640-1A, SSPON.08G0014530-1A, SSPON.06G0025510-1B, SSPON.03G0009990-4D, SSPON.06G0025510-2C, SSPON.08G0014530-2D, SSPON.08G0030280-1D, SSPON.04G0017350-1A
